Organism: Boechera stricta
Source: PlantRegMap
Method: promoter scan with the factor's binding motif, no further support

Genes with the motif in their promoter (201):
Bostr.0124s0047, Bostr.0124s0048, Bostr.0124s0157, Bostr.0556s0032, Bostr.0556s0194, Bostr.0556s0195, Bostr.0556s0469, Bostr.0556s0611, Bostr.0556s0711, Bostr.0556s0775, Bostr.0568s0394, Bostr.0597s0124, Bostr.0597s0174, Bostr.10040s0110, Bostr.10040s0262, Bostr.10058s0019, Bostr.10089s0003, Bostr.10199s0105, Bostr.10199s0142, Bostr.10273s0104, Bostr.10273s0271, Bostr.10273s0432, Bostr.10273s0469, Bostr.10689s0047, Bostr.10689s0080,
Bostr.11793s0091, Bostr.12302s0116, Bostr.12659s0046, Bostr.12659s0223, Bostr.12659s0295, Bostr.12659s0329, Bostr.12911s0001, Bostr.12911s0002, Bostr.13083s0033, Bostr.13129s0041, Bostr.13129s0042, Bostr.13129s0200, Bostr.13129s0201, Bostr.13129s0258, Bostr.13129s0284, Bostr.13129s0355, Bostr.13158s0077, Bostr.13158s0183, Bostr.13158s0198, Bostr.13208s0011, Bostr.13208s0012, Bostr.13671s0051, Bostr.13671s0090, Bostr.13671s0188, Bostr.13671s0189,
Bostr.13671s0207, Bostr.13671s0456, Bostr.13671s0457, Bostr.14419s0049, Bostr.1460s0018, Bostr.1460s0019, Bostr.1460s0041, Bostr.1460s0084, Bostr.15654s0002, Bostr.15654s0056, Bostr.15697s0268, Bostr.15697s0334, Bostr.15697s0388, Bostr.15774s0044, Bostr.15774s0045, Bostr.18351s0299, Bostr.18351s0338, Bostr.18351s0360, Bostr.18351s0361, Bostr.18473s0077, Bostr.18473s0126, Bostr.18473s0290, Bostr.19424s0025, Bostr.19424s0161, Bostr.19424s0466,
Bostr.19424s0470, Bostr.19424s0641, Bostr.19424s0769, Bostr.19427s0003, Bostr.20129s0080, Bostr.20129s0350, Bostr.20505s0028, Bostr.20505s0031, Bostr.2128s0013, Bostr.2128s0032, Bostr.2199s0055, Bostr.22252s0063, Bostr.22252s0278, Bostr.22252s0279, Bostr.22252s0380, Bostr.22252s0381, Bostr.23794s0354, Bostr.23794s0360, Bostr.23794s0684, Bostr.23794s0875, Bostr.23997s0004, Bostr.24513s0046, Bostr.24513s0093, Bostr.25219s0118, Bostr.25219s0142,
Bostr.25219s0188, Bostr.25219s0190, Bostr.25219s0430, Bostr.25463s0050, Bostr.25463s0178, Bostr.25463s0314, Bostr.2570s0184, Bostr.2570s0220, Bostr.25993s0022, Bostr.25993s0023, Bostr.25993s0161, Bostr.25993s0162, Bostr.25993s0221, Bostr.25993s0305, Bostr.25993s0345, Bostr.2626s0001, Bostr.26326s0058, Bostr.26326s0176, Bostr.26527s0016, Bostr.26527s0037, Bostr.26527s0048, Bostr.26527s0157, Bostr.26527s0195, Bostr.26527s0422, Bostr.26527s0443,
Bostr.26675s0050, Bostr.26675s0086, Bostr.26675s0193, Bostr.26675s0374, Bostr.26833s0285, Bostr.26833s0297, Bostr.26833s0298, Bostr.26833s0544, Bostr.26959s0005, Bostr.26959s0023, Bostr.26959s0032, Bostr.26959s0154, Bostr.26959s0282, Bostr.26959s0293, Bostr.26959s0312, Bostr.26959s0403, Bostr.27895s0110, Bostr.27991s0005, Bostr.27991s0018, Bostr.27991s0062, Bostr.27991s0170, Bostr.28625s0077, Bostr.28625s0131, Bostr.2902s0012, Bostr.2902s0044,
Bostr.2902s0309, Bostr.29044s0007, Bostr.29044s0013, Bostr.29044s0105, Bostr.29044s0108, Bostr.29223s0043, Bostr.29223s0177, Bostr.29246s0047, Bostr.29827s0187, Bostr.29827s0211, Bostr.29827s0215, Bostr.2983s0008, Bostr.2983s0052, Bostr.2983s0132, Bostr.30057s0033, Bostr.30275s0084, Bostr.30275s0169, Bostr.30275s0265, Bostr.30275s0481, Bostr.3148s0095, Bostr.3148s0116, Bostr.3148s0168, Bostr.3148s0200, Bostr.3148s0280, Bostr.3288s0048,
Bostr.3359s0122, Bostr.3359s0132, Bostr.3751s0034, Bostr.3877s0014, Bostr.5325s0121, Bostr.6864s0019, Bostr.7128s0106, Bostr.7128s0452, Bostr.7128s0589, Bostr.7128s0591, Bostr.7200s0150, Bostr.7305s0057, Bostr.7867s0422, Bostr.7867s0499, Bostr.7867s0510, Bostr.7867s0535, Bostr.7867s0712, Bostr.7867s1333, Bostr.7867s1336, Bostr.7867s1580, Bostr.7903s0060, Bostr.8819s0001, Bostr.8819s0134, Bostr.8819s0182, Bostr.9017s0002,
Bostr.9686s0014

Regulon: Bostr.6864s0293 targets
